Organism: Eucalyptus grandis
Source: MapMan bin assignment (PLAZA 5.0)

Subgroup 1 (2):
- LOC104420006 (stromal 70 kDa heat shock-related protein, chloroplastic)
- LOC104452509 (stromal 70 kDa heat shock-related protein, chloroplastic)

Subgroup 2 (3):
LOC104423188, LOC104426642, LOC104456357

Nucleotide exchange factor (2):
- LOC104425316 (protein GrpE)
- LOC104450968 (protein GrpE)

MapMan bin: Protein homeostasis > protein quality control > plastidial Hsp70 chaperone system
Identifier: 19.1.4
Parent bin: Protein homeostasis > protein quality control
Child terms with annotated genes: Protein homeostasis > protein quality control > plastidial Hsp70 chaperone system > chaperone (cpHsc70) (2); Protein homeostasis > protein quality control > plastidial Hsp70 chaperone system > co-chaperone (Hsp40) (3); Protein homeostasis > protein quality control > plastidial Hsp70 chaperone system > nucleotide exchange factor (CGE) (2)
